Solute transport > carrier-mediated transport > CPA superfamily > CPA-1 family > proton:lithium/sodium cation antiporter (SOS1)
Aegilops tauschii, MapMan bin assignment (PLAZA 5.0)

Identifier: 24.2.8.1.2
Parent bin: Solute transport > carrier-mediated transport > CPA superfamily > CPA-1 family

Genes assigned to this bin (1):
- AET3Gv20047500
